Glycosaminoglycan biosynthesis - chondroitin sulfate / dermatan sulfate in Drosophila willistoni
Subsystem of Path2Models BMID000000141541, a genome-scale metabolic model of Drosophila willistoni. It holds 7 reactions and 7 genes.
The model assigns no subsystems; reactions are grouped by the KEGG pathway of their KEGG reaction, so a group may be only a fragment of its pathway. Arrows are two-way because the pipeline did not curate directions.

reaction | equation | compartment | EC | gene rule | PMID
MNXR59973_i | UDP + MNXM9291 <=> UDP-N-acetyl-alpha-D-galactosamine + MNXM9256 | intracellular | 2.4.1.175 | Csgalnact [Dwil_GK17784] or Chpf [Dwil_GK25019] or Chsy [Dwil_GK25624] | -
MNXR59972_i | UDP + MNXM9256 <=> UDP-alpha-D-glucuronate(3-) + MNXM9285 | intracellular | 2.4.1.226 | Chpf [Dwil_GK25019] or Chsy [Dwil_GK25624] | -
MNXR59970_i | UDP + MNXM9285 <=> UDP-N-acetyl-alpha-D-galactosamine + 3-beta-D-Glucuronosyl-3-beta-D-galactosyl-4-beta-D-galactosyl-O-beta-D-xylosylprotein | intracellular | 2.4.1.174 | Csgalnact [Dwil_GK17784] | -
MNXR56699_i: UDPglucuronate:3-beta-D-galactosyl-4-beta-D-galactosyl-O-beta-D-xylosylprotein D-glucuronosyltransferase | UDP + 3-beta-D-Glucuronosyl-3-beta-D-galactosyl-4-beta-D-galactosyl-O-beta-D-xylosylprotein <=> 3-beta-D-Galactosyl-4-beta-D-galactosyl-O-beta-D-xylosylprotein + UDP-alpha-D-glucuronate(3-) | intracellular | 2.4.1.135 | GlcAT-I [Dwil_GK15595] | -
MNXR59969_i | UDP + 3-beta-D-Galactosyl-4-beta-D-galactosyl-O-beta-D-xylosylprotein <=> UDP-alpha-D-galactose + MNXM9277 | intracellular | 2.4.1.134 | beta3GalTII [Dwil_GK24661] | -
MNXR59968_i | UDP + MNXM9277 <=> UDP-alpha-D-galactose + D-Xylosylprotein | intracellular | 2.4.1.133 | beta4GalT7 [Dwil_GK14189] | -
MNXR59967_i | H(+) + UDP + D-Xylosylprotein <=> UDP-alpha-D-xylose + Protein serine | intracellular | 2.4.2.26 | oxt [Dwil_GK12594] | -

Genes: GlcAT-I, oxt, beta4GalT7, Csgalnact, Chpf, Chsy, beta3GalTII